Organism: Erythrobacter dokdonensis DSW-74. Proteins placed by automatic annotation (unreviewed entries).

Sub-pathway: FMN from riboflavin (ATP route)
Step 1 of 1: riboflavin kinase (EC 2.7.1.26); FAD synthase (EC 2.7.7.2). Genes: I603_1886 (A0A1A7BDQ8)
  riboflavin + ATP = FMN + ADP + H(+) [RHEA:14357]
  FMN + ATP + H(+) = FAD + diphosphate [RHEA:17237]

Pathway: FMN biosynthesis (cofactor biosynthesis) in Erythrobacter dokdonensis DSW-74.
